Pentose phosphate pathway in Stanieria cyanosphaera PCC 7437

Class: Carbohydrate degradation. Proteins placed by automatic annotation (unreviewed entries).

Sub-pathway: D-ribose 5-phosphate from D-ribulose 5-phosphate (non-oxidative stage)
Step 1 of 1: ribose-5-phosphate isomerase (EC 5.3.1.6). Genes: rpiA (Sta7437_3945, K9Y0G3)
  aldehydo-D-ribose 5-phosphate = D-ribulose 5-phosphate [RHEA:14657]

Sub-pathway: D-glyceraldehyde 3-phosphate and beta-D-fructose 6-phosphate from D-ribose 5-phosphate and D-xylulose 5-phosphate (non-oxidative stage)
Step 2 of 3: transaldolase (EC 2.2.1.2). Genes: tal (Sta7437_3021, K9XWT2)
  D-sedoheptulose 7-phosphate + D-glyceraldehyde 3-phosphate = D-erythrose 4-phosphate + beta-D-fructose 6-phosphate [RHEA:17053]

Sub-pathway: D-ribulose 5-phosphate from D-glucose 6-phosphate (oxidative stage)
Step 1 of 3: glucose-6-phosphate dehydrogenase (NADP(+)) (EC 1.1.1.49); glucose-6-phosphate dehydrogenase [NAD(P)(+)] (EC 1.1.1.363). Genes: zwf (Sta7437_3020, K9XVF7)
  D-glucose 6-phosphate + NADP(+) = 6-phospho-D-glucono-1,5-lactone + NADPH + H(+) [RHEA:15841]
Step 2 of 3: 6-phosphogluconolactonase (EC 3.1.1.31). Genes: pgl (Sta7437_0725, K9XQF3)
  6-phospho-D-glucono-1,5-lactone + H2O = 6-phospho-D-gluconate + H(+) [RHEA:12556]
Step 3 of 3: phosphogluconate dehydrogenase (NADP(+)-dependent, decarboxylating) (EC 1.1.1.44). Genes: Sta7437_1124 (K9XQA5)
  6-phospho-D-gluconate + NADP(+) = D-ribulose 5-phosphate + CO2 + NADPH [RHEA:10116]
